MapMan bin: Cytoskeleton organisation > microtubular network > Kinesin microtubule-based motor protein activities > motor protein (Kinesin-8)
Species: Coffea canephora
Database: MapMan bin assignment (PLAZA 5.0)
Identifier: 20.1.3.7
Parent bin: Cytoskeleton organisation > microtubular network > Kinesin microtubule-based motor protein activities

Genes assigned to this bin (2):
- Cc04_g07690
- Cc07_g07690
